A KEGG organism pathway
Organism: Deinococcus soli (ex Cha et al. 2016) (Prokaryotes > Bacteria > Deinococcota > Deinococcus)
The steps and any description are KEGG's general ones. This genome's genes are matched to them by orthology.
Only part of this genome's gene assignments is listed here.

## Reactions
* Acetyl-CoA <=> Acetoacetyl-CoA. 2 Acetyl-CoA <=> CoA + Acetoacetyl-CoA (R00238, EC 2.3.1.9). Catalysed by acetyl-CoA C-acetyltransferase: SY84_02265, SY84_13135, SY84_14845.
* Acetoacetate <=> (R)-3-Hydroxybutanoate. (R)-3-Hydroxybutanoate + NAD+ <=> Acetoacetate + NADH + H+ (R01361, EC 1.1.1.30). Catalysed by 3-hydroxybutyrate dehydrogenase: SY84_03580.
* 4-Aminobutanoate <=> Succinate semialdehyde. 4-Aminobutanoate + 2-Oxoglutarate <=> Succinate semialdehyde + L-Glutamate (R01648, EC 2.6.1.19). Catalysed by 4-aminobutyrate aminotransferase: SY84_04860.
* Acetoacetate <=> Acetoacetyl-CoA. Succinyl-CoA + Acetoacetate <=> Succinate + Acetoacetyl-CoA (R00410, EC 2.8.3.5). Catalysed by 3-oxoacid CoA-transferase subunit A: SY84_03535; 3-oxoacid CoA-transferase subunit B: SY84_03510, SY84_13340.
* Succinate <=> Fumarate. Quinone + Succinate <=> Hydroquinone + Fumarate (R02164, EC 1.3.5.1). Catalysed by succinate dehydrogenase flavoprotein subunit: SY84_14420; succinate dehydrogenase iron-sulfur subunit: SY84_14415; succinate dehydrogenase cytochrome b subunit: SY84_14430; succinate dehydrogenase membrane anchor subunit: SY84_14425.
* Pyruvate => (S)-2-Acetolactate. (S)-2-Acetolactate + CO2 <=> 2 Pyruvate (R00226, EC 2.2.1.6). Catalysed by acetolactate synthase I/II/III large subunit: SY84_01285; acetolactate synthase I/III small subunit: SY84_01280.
* Butanoic acid <=> Butanoylphosphate. ATP + Butanoic acid <=> ADP + Butanoylphosphate (R01688, EC 2.7.2.7). Catalysed by butyrate kinase: SY84_13355.
* Crotonoyl-CoA <=> (S)-3-Hydroxybutanoyl-CoA. (S)-3-Hydroxybutanoyl-CoA <=> Crotonoyl-CoA + H2O (R03026, EC 4.2.1.150). Catalysed by short-chain-enoyl-CoA hydratase: SY84_03925.
* (S)-3-Hydroxybutanoyl-CoA <=> Acetoacetyl-CoA. (S)-3-Hydroxybutanoyl-CoA + NAD+ <=> Acetoacetyl-CoA + NADH + H+ (R01975, EC 1.1.1.35). Catalysed by 3-hydroxyacyl-CoA dehydrogenase: SY84_04750, SY84_14825.
* (S)-3-Hydroxybutanoyl-CoA <=> Acetoacetyl-CoA. (S)-3-Hydroxybutanoyl-CoA + NADP+ <=> Acetoacetyl-CoA + NADPH + H+ (R01976, EC 1.1.1.157). Catalysed by 3-hydroxybutyryl-CoA dehydrogenase: SY84_02250.

The pathway described above: Butanoate metabolism - Deinococcus soli (ex Cha et al. 2016)
KEGG pathway dch00650
Class: Metabolism > Carbohydrate metabolism
